# Cytoskeleton organisation > actin and tubulin folding > post-CCT Tubulin folding pathway > TFC tubulin folding cofactors > cofactor (TFC-C)

Organism: Setaria viridis
Source: MapMan bin assignment (PLAZA 5.0)

Genes assigned to this bin (2):
- LOC117857786 (tubulin-folding cofactor C)
- LOC117866527 (tubulin-folding cofactor C)

Identifier: 20.3.3.1.3
Parent bin: Cytoskeleton organisation > actin and tubulin folding > post-CCT Tubulin folding pathway > TFC tubulin folding cofactors
